Organism: Halobaculum magnesiiphilum NBRC 109044, genome GCF_019823105.1 (Euryarchaeota); 10 of 18 orthologous groups of one pathway present.

- Pgi, Glucose-6-phosphate isomerase (COG0166; EC 5.3.1.9): K6T50_RS07535 (WP_222606027.1, 427 aa)
- RbsK, 6-phosphofructokinase, ribokinase family (COG0524; EC 2.7.1.11): K6T50_RS01440 (WP_222607674.1, 336 aa), K6T50_RS04445 (WP_222608196.1, 362 aa), K6T50_RS05870 (WP_222608464.1, 318 aa), K6T50_RS13445 (WP_222607084.1, 317 aa)
- FbaB, Fructose bisphosphate aldolase, class IA (COG1830; EC 4.1.2.13): K6T50_RS02790 (WP_222607909.1, 271 aa), K6T50_RS14120 (WP_222607204.1, 265 aa)
- TpiA, Triosephosphate isomerase (COG0149; EC 5.3.1.1): K6T50_RS03130 (WP_225935165.1, 219 aa)
- GapA, Glyceraldehyde-3-phosphate dehydrogenase (COG0057; EC 1.2.1.12): K6T50_RS12780 (WP_222606965.1, 352 aa), K6T50_RS13470 (WP_222607089.1, 358 aa)
- Pgk, 3-phosphoglycerate kinase (COG0126; EC 2.7.2.3): K6T50_RS13480 (WP_222607091.1, 407 aa)
- GpmI, Phosphoglycerate mutase, BPG-independent (COG0696; EC 5.4.2.12): K6T50_RS13710 (WP_222607129.1, 517 aa)
- ApgM, Phosphoglycerate mutase, BPG-independent, archaeal type (COG3635; EC 5.4.2.12): K6T50_RS17285 (WP_222609480.1, 431 aa)
- Eno, Enolase (COG0148; EC 4.2.1.11): K6T50_RS02560 (WP_222607866.1, 403 aa)
- PykF, Pyruvate kinase (COG0469; EC 2.7.1.40): K6T50_RS13750 (WP_222607137.1, 585 aa)
Not found in this genome: Glk (COG0837), Hxk (COG5026), OxdD (COG2140), PfkA (COG0205), Pfk2 (COG4809), Fba (COG0191), Fba1 (COG3588), GpmA (COG0588)

Pathway or system: Glycolysis.
